Organism: Helianthus annuus
Source: MapMan bin assignment (PLAZA 5.0)

Genes assigned to this bin (14):
HanXRQChr04g0107181, HanXRQChr04g0107151, HanXRQChr00c0143g0572051, HanXRQChr06g0166871, HanXRQChr05g0163541, HanXRQChr17g0534791, HanXRQChr01g0003611, HanXRQChr05g0163531, HanXRQChr16g0531361, HanXRQChr06g0178051, HanXRQChr10g0319911, HanXRQChr16g0515321, HanXRQChr11g0337001, HanXRQChr17g0558201

MapMan bin: Solute transport > carrier-mediated transport > OPT family > oligopeptide transporter (OPT)
Identifier: 24.2.10.2
Parent bin: Solute transport > carrier-mediated transport > OPT family
